Organism: Haloarcula limicola. Proteins placed by automatic annotation (unreviewed entries).

Sub-pathway: protein N(6)-(lipoyl)lysine from octanoyl-[acyl-carrier-protein]
Step 2 of 2: lipoyl synthase (EC 2.8.1.8). Genes: lipA (KTS45_16505, A0A8J7Y810)
  [[Fe-S] cluster scaffold protein carrying a second [4Fe-4S](2+) cluster] + N(6)-octanoyl-L-lysyl-[protein] + 2 oxidized [2Fe-2S]-[ferredoxin] + 2 S-adenosyl-L-methionine + 4 H(+) = [[Fe-S] cluster scaffold protein] + N(6)-[(R)-dihydrolipoyl]-L-lysyl-[protein] + 4 Fe(3+) + 2 hydrogen sulfide + 2 5'-deoxyadenosine + 2 L-methionine + 2 reduced [2Fe-2S]-[ferredoxin] [RHEA:16585]

Pathway: protein lipoylation via endogenous pathway (protein modification) in Haloarcula limicola.
